A KEGG organism pathway
Organism: Brachyspira hampsonii (Prokaryotes > Bacteria > Spirochaetota > Brachyspira)
Genes are placed on KEGG's reference pathway by orthology. The organism may not use every step.

[Reactions]
* UDP-N-acetyl-alpha-D-glucosamine => UDP-N-acetyl-3-(1-carboxyvinyl)-D-glucosamine. Phosphoenolpyruvate + UDP-N-acetyl-alpha-D-glucosamine <=> UDP-N-acetyl-3-(1-carboxyvinyl)-D-glucosamine + Orthophosphate (R00660, EC 2.5.1.7). Catalysed by UDP-N-acetylglucosamine 1-carboxyvinyltransferase: BHAMNSH16_06650.
* UDP-N-acetyl-3-(1-carboxyvinyl)-D-glucosamine => UDP-N-acetylmuramate. UDP-N-acetylmuramate + NAD+ <=> UDP-N-acetyl-3-(1-carboxyvinyl)-D-glucosamine + NADH + H+ (R03191, EC 1.3.1.98). Catalysed by UDP-N-acetylmuramate dehydrogenase: BHAMNSH16_02575, BHAMNSH16_13675.
* UDP-N-acetylmuramate => UDP-N-acetylmuramoyl-L-alanine. ATP + UDP-N-acetylmuramate + L-Alanine <=> ADP + Orthophosphate + UDP-N-acetylmuramoyl-L-alanine (R03193, EC 6.3.2.8). Catalysed by UDP-N-acetylmuramate--alanine ligase: BHAMNSH16_13670.
* UDP-N-acetylmuramoyl-L-alanine => UDP-N-acetylmuramoyl-L-alanyl-D-glutamate. ATP + UDP-N-acetylmuramoyl-L-alanine + D-Glutamate <=> ADP + Orthophosphate + UDP-N-acetylmuramoyl-L-alanyl-D-glutamate (R02783, EC 6.3.2.9). Catalysed by UDP-N-acetylmuramoylalanine--D-glutamate ligase: BHAMNSH16_01640.
* UDP-N-acetylmuramoyl-L-alanyl-gamma-D-glutamyl-L-lysine + D-Alanyl-D-alanine => UDPMurNAc(oyl-L-Ala-D-gamma-Glu-L-Lys-D-Ala-D-Ala). ATP + UDP-N-acetylmuramoyl-L-alanyl-gamma-D-glutamyl-L-lysine + D-Alanyl-D-alanine <=> ADP + Orthophosphate + UDPMurNAc(oyl-L-Ala-D-gamma-Glu-L-Lys-D-Ala-D-Ala) (R04573, EC 6.3.2.10). Catalysed by UDP-N-acetylmuramoyl-tripeptide--D-alanyl-D-alanine ligase: BHAMNSH16_02000.
* UDPMurNAc(oyl-L-Ala-D-gamma-Glu-L-Lys-D-Ala-D-Ala) + di-trans,poly-cis-Undecaprenyl phosphate => MurAc(oyl-L-Ala-D-gamma-Glu-L-Lys-D-Ala-D-Ala)-diphospho-undecaprenol. UDPMurNAc(oyl-L-Ala-D-gamma-Glu-L-Lys-D-Ala-D-Ala) + di-trans,poly-cis-Undecaprenyl phosphate <=> UMP + MurAc(oyl-L-Ala-D-gamma-Glu-L-Lys-D-Ala-D-Ala)-diphospho-undecaprenol (R05629, EC 2.7.8.13). Catalysed by phospho-N-acetylmuramoyl-pentapeptide-transferase: BHAMNSH16_06450.
* MurAc(oyl-L-Ala-D-gamma-Glu-L-Lys-D-Ala-D-Ala)-diphospho-undecaprenol => Undecaprenyl-diphospho-N-acetylmuramoyl-(N-acetylglucosamine)-L-alanyl-gamma-D-glutamyl-L-lysyl-D-alanyl-D-alanine. MurAc(oyl-L-Ala-D-gamma-Glu-L-Lys-D-Ala-D-Ala)-diphospho-undecaprenol + UDP-N-acetyl-alpha-D-glucosamine <=> Undecaprenyl-diphospho-N-acetylmuramoyl-(N-acetylglucosamine)-L-alanyl-gamma-D-glutamyl-L-lysyl-D-alanyl-D-alanine + UDP (R05662, EC 2.4.1.227). Catalysed by UDP-N-acetylglucosamine--N-acetylmuramyl-(pentapeptide) pyrophosphoryl-undecaprenol N-acetylglucosamine transferase: BHAMNSH16_13665.
* UDP-N-acetylmuramoyl-L-alanyl-D-glutamate => UDP-N-acetylmuramoyl-L-alanyl-gamma-D-glutamyl-meso-2,6-diaminopimelate. ATP + UDP-N-acetylmuramoyl-L-alanyl-D-glutamate + meso-2,6-Diaminoheptanedioate <=> ADP + Orthophosphate + UDP-N-acetylmuramoyl-L-alanyl-gamma-D-glutamyl-meso-2,6-diaminopimelate (R02788, EC 6.3.2.13). Catalysed by UDP-N-acetylmuramoyl-L-alanyl-D-glutamate--2,6-diaminopimelate ligase: BHAMNSH16_13440.
* UDP-N-acetylmuramoyl-L-alanyl-gamma-D-glutamyl-meso-2,6-diaminopimelate + D-Alanyl-D-alanine => UDP-N-acetylmuramoyl-L-alanyl-D-glutamyl-6-carboxy-L-lysyl-D-alanyl-D-alanine. ATP + UDP-N-acetylmuramoyl-L-alanyl-gamma-D-glutamyl-meso-2,6-diaminopimelate + D-Alanyl-D-alanine <=> ADP + Orthophosphate + UDP-N-acetylmuramoyl-L-alanyl-D-glutamyl-6-carboxy-L-lysyl-D-alanyl-D-alanine (R04617, EC 6.3.2.10). Catalysed by UDP-N-acetylmuramoyl-tripeptide--D-alanyl-D-alanine ligase: BHAMNSH16_02000.
* UDP-N-acetylmuramoyl-L-alanyl-D-glutamyl-6-carboxy-L-lysyl-D-alanyl-D-alanine + di-trans,poly-cis-Undecaprenyl phosphate => Undecaprenyl-diphospho-N-acetylmuramoyl-L-alanyl-D-glutamyl-meso-2,6-diaminopimeloyl-D-alanyl-D-alanine. UDP-N-acetylmuramoyl-L-alanyl-D-glutamyl-6-carboxy-L-lysyl-D-alanyl-D-alanine + di-trans,poly-cis-Undecaprenyl phosphate <=> UMP + Undecaprenyl-diphospho-N-acetylmuramoyl-L-alanyl-D-glutamyl-meso-2,6-diaminopimeloyl-D-alanyl-D-alanine (R05630, EC 2.7.8.13). Catalysed by phospho-N-acetylmuramoyl-pentapeptide-transferase: BHAMNSH16_06450.
* Undecaprenyl-diphospho-N-acetylmuramoyl-L-alanyl-D-glutamyl-meso-2,6-diaminopimeloyl-D-alanyl-D-alanine => Undecaprenyl-diphospho-N-acetylmuramoyl-(N-acetylglucosamine)-L-alanyl-D-glutamyl-meso-2,6-diaminopimeloyl-D-alanyl-D-alanine. Undecaprenyl-diphospho-N-acetylmuramoyl-L-alanyl-D-glutamyl-meso-2,6-diaminopimeloyl-D-alanyl-D-alanine + UDP-N-acetyl-alpha-D-glucosamine <=> Undecaprenyl-diphospho-N-acetylmuramoyl-(N-acetylglucosamine)-L-alanyl-D-glutamyl-meso-2,6-diaminopimeloyl-D-alanyl-D-alanine + UDP (R05032, EC 2.4.1.227). Catalysed by UDP-N-acetylglucosamine--N-acetylmuramyl-(pentapeptide) pyrophosphoryl-undecaprenol N-acetylglucosamine transferase: BHAMNSH16_13665.
* UDP-N-acetyl-3-(1-carboxyvinyl)-D-glucosamine => UDP-N-acetylmuramate. UDP-N-acetylmuramate + NADP+ <=> UDP-N-acetyl-3-(1-carboxyvinyl)-D-glucosamine + NADPH + H+ (R03192, EC 1.3.1.98). Catalysed by UDP-N-acetylmuramate dehydrogenase: BHAMNSH16_02575, BHAMNSH16_13675.
* D-Alanine <=> D-Alanyl-D-alanine. ATP + 2 D-Alanine <=> ADP + Orthophosphate + D-Alanyl-D-alanine (R01150, EC 6.3.2.4). Catalysed by D-alanine-D-alanine ligase: BHAMNSH16_07605.
* trans,trans-Farnesyl diphosphate => di-trans,poly-cis-Undecaprenyl diphosphate. trans,trans-Farnesyl diphosphate + 8 Isopentenyl diphosphate <=> di-trans,poly-cis-Undecaprenyl diphosphate + 8 Diphosphate (R06447, EC 2.5.1.31). Catalysed by undecaprenyl diphosphate synthase: BHAMNSH16_01605.
* di-trans,poly-cis-Undecaprenyl diphosphate => di-trans,poly-cis-Undecaprenyl phosphate. di-trans,poly-cis-Undecaprenyl diphosphate + H2O <=> di-trans,poly-cis-Undecaprenyl phosphate + Orthophosphate (R05627, EC 3.6.1.27). Catalysed by undecaprenyl-diphosphatase: BHAMNSH16_01070.

[Other genes on the map]
* BHAMNSH16_13825: carboxypeptidase [K05366; EC 2.4.99.28, 3.4.16.4]
* BHAMNSH16_12135: penicillin-binding protein 1C [K05367; EC 2.4.99.28]
* BHAMNSH16_13660: cell cycle protein [K03588; EC 2.4.99.28]
* BHAMNSH16_02325: rod shape-determining protein RodA [K05837; EC 2.4.99.28]
* BHAMNSH16_02320: penicillin-binding protein 2 [K05515; EC 3.4.16.4]
* BHAMNSH16_02040: penicillin-binding protein [K03587; EC 3.4.16.4]

This pathway is Peptidoglycan biosynthesis - Brachyspira hampsonii.
KEGG pathway bhp00550
Class: Metabolism > Glycan biosynthesis and metabolism
